Glutamate degradation

Organism: Gossypium raimondii
Source: Plant Reactome R-GRA-1119458; GO: GABA shunt (GO:0006540)

Inferred computationally, by protein orthology, from the curated rice pathway; names of forms and residue numbers follow that pathway's proteins.

Parent pathway: Amino acid catabolism

Steps in order:

1. Formation of GABA
Reaction: L-Glu -> CO2 + GABA
Location: cytosol
Catalyst: Homologues of Glutamate decarboxylase, glutamate decarboxylase activity (EC 4.1.1.15)
Where:
  L-Glu = L-glutamate(1-)
  GABA = gamma-aminobutyric acid zwitterion
  Homologues of Glutamate decarboxylase = any of LOC105800034, LOC105765702
Followed by: step 2

2. Formation of succinic semialdehyde
Reaction: GABA + PYR -> L-Ala + SUCCSA
Location: mitochondrial matrix
Catalyst: Homologues of GABA-T1 [mitochondrion], 4-aminobutyrate:pyruvate transaminase activity (EC 2.6.1.96)
Where:
  PYR = pyruvate
  L-Ala = L-alanine zwitterion
  SUCCSA = 4-oxobutanoate
  Homologues of GABA-T1 = any of LOC105803492, LOC105793534
Followed by: step 3

3. Formation of succinate
Reaction: H2O + NAD+ [mitochondrial matrix] + SUCCSA [mitochondrial matrix] -> SUCCA [mitochondrial matrix] + NADH [mitochondrial matrix]
Catalyst: LOC105782967 [mitochondrion], succinate-semialdehyde dehydrogenase (NAD+) activity (EC 1.2.1.24)
Where:
  SUCCA = succinate(2-)

Genes (5): LOC105765702, LOC105782967, LOC105793534, LOC105800034, LOC105803492